Organism: Pantoea latae. Proteins placed by automatic annotation (unreviewed entries).

Other members. Genes: efp (B2J69_05075, A0A1V9DNF5)

Pathway: polypeptide chain elongation (protein biosynthesis) in Pantoea latae.
